Organism: Persephonella marina EX-H1. Proteins placed by automatic annotation (unreviewed entries).

Member: ribonucleoside-diphosphate reductase (EC 1.17.4.1). Genes: PERMA_0859 (C0QPQ0), PERMA_0549 (C0QUH3), PERMA_0551 (C0QUH5)
  a 2'-deoxyribonucleoside 5'-diphosphate + [thioredoxin]-disulfide + H2O = a ribonucleoside 5'-diphosphate + [thioredoxin]-dithiol [RHEA:23252]

Pathway: DNA replication (genetic information processing) in Persephonella marina EX-H1.
